Pathway: DNA replication - Natranaerobius thermophilus
KEGG pathway nth03030
Organism: Natranaerobius thermophilus (Prokaryotes > Bacteria > Clostridia > Natranaerobius)
Genes are placed on KEGG's reference pathway by orthology. The organism may not use every step.
Class: Genetic Information Processing > Replication and repair

Genes
- Nther_0595: Exonuclease RNase T and DNA polymerase III [K02342; EC 2.7.7.7]
- Nther_0549: DNA polymerase III catalytic subunit, DnaE type [K02337; EC 2.7.7.7]
- Nther_1439: DNA polymerase III, alpha subunit [K03763; EC 2.7.7.7]
- Nther_0015: DNA polymerase III, subunits gamma and tau [K02343; EC 2.7.7.7]
- Nther_0038: DNA-directed DNA polymerase [K02341; EC 2.7.7.7]
- Nther_1175: DNA polymerase III, delta subunit [K02340; EC 2.7.7.7]
- Nther_0002: DNA polymerase III, beta subunit [K02338; EC 2.7.7.7]
- Nther_2910: primary replicative DNA helicase [K02314; EC 5.6.2.3]
- Nther_1214: DNA primase [K02316; EC 2.7.7.101]
- Nther_2915: single-strand binding protein [K03111]
- Nther_1172: RNase HI [K03469; EC 3.1.26.4]
- Nther_1375: RNase HII [K03470; EC 3.1.26.4]
- Nther_0462: DNA ligase, NAD-dependent [K01972; EC 6.5.1.2]
